A KEGG organism pathway
Organism: Phycicoccus sp. HDW14 (Prokaryotes > Bacteria > Actinomycetota > Phycicoccus)
Genes are placed on KEGG's reference pathway by orthology. The organism may not use every step.

Genes:
mfd (G7075_12115): transcription-repair coupling factor [K03723; EC 5.6.2.4]
uvrA (G7075_07115): excinuclease ABC subunit UvrA [K03701]
uvrB (G7075_07165): excinuclease ABC subunit UvrB [K03702]
uvrC (G7075_07070): excinuclease ABC subunit UvrC [K03703]
pcrA (G7075_11420): DNA helicase PcrA [K03657; EC 5.6.2.4]
polA (G7075_07340): DNA polymerase I [K02335; EC 2.7.7.7]
ligA (G7075_03015): NAD-dependent DNA ligase LigA [K01972; EC 6.5.1.2]

This pathway is Nucleotide excision repair - Phycicoccus sp. HDW14.
KEGG pathway phw03420
Class: Genetic Information Processing > Replication and repair
